Organism: Biomaibacter acetigenes SK-G1, genome GCF_003691585.1 (Clostridia); 32 of 33 orthologous groups of one pathway present.

- RplA, Ribosomal protein L1 (COG0081): D2962_RS15955 (WP_120767351.1, 233 aa)
- RplB, Ribosomal protein L2 (COG0090): D2962_RS01305 (WP_120768112.1, 275 aa)
- RplC, Ribosomal protein L3 (COG0087): D2962_RS01290 (WP_245984838.1, 211 aa)
- RplD, Ribosomal protein L4 (COG0088): D2962_RS01295 (WP_120768108.1, 208 aa)
- RplE, Ribosomal protein L5 (COG0094): D2962_RS01350 (WP_120768130.1, 179 aa)
- RplF, Ribosomal protein L6P/L9E (COG0097): D2962_RS01365 (WP_120768136.1, 179 aa)
- RplI, Ribosomal protein L9 (COG0359): D2962_RS17145 (WP_120765109.1, 148 aa)
- RplJ, Ribosomal protein L10 (COG0244): D2962_RS15950 (WP_120767350.1, 172 aa)
- RplK, Ribosomal protein L11 (COG0080): D2962_RS15960 (WP_120767352.1, 140 aa)
- RplL, Ribosomal protein L7/L12 (COG0222): D2962_RS15945 (WP_120767349.1, 125 aa)
- RplM, Ribosomal protein L13 (COG0102): D2962_RS01460 (WP_120768174.1, 144 aa)
- RplN, Ribosomal protein L14 (COG0093): D2962_RS01340 (WP_120768126.1, 122 aa)
- RplO, Ribosomal protein L15 (COG0200): D2962_RS01380 (WP_120768142.1, 146 aa)
- RplP, Ribosomal protein L16/L10AE (COG0197): D2962_RS01325 (WP_120768120.1, 144 aa)
- RplQ, Ribosomal protein L17 (COG0203): D2962_RS01435 (WP_122013882.1, 110 aa)
- RplR, Ribosomal protein L18 (COG0256): D2962_RS01370 (WP_120768138.1, 121 aa)
- RplS, Ribosomal protein L19 (COG0335): D2962_RS07215 (WP_120766805.1, 113 aa)
- RplT, Ribosomal protein L20 (COG0292): D2962_RS09315 (WP_120768466.1, 118 aa)
- RplU, Ribosomal protein L21 (COG0261): D2962_RS10405 (WP_120768999.1, 103 aa)
- RplV, Ribosomal protein L22 (COG0091): D2962_RS01315 (WP_120768116.1, 112 aa)
- RplW, Ribosomal protein L23 (COG0089): D2962_RS01300 (WP_120768110.1, 96 aa)
- RplX, Ribosomal protein L24 (COG0198): D2962_RS01345 (WP_120768128.1, 107 aa)
- RplY, Ribosomal protein L25 (general stress protein Ctc) (COG1825): D2962_RS00535 (WP_120765237.1, 212 aa)
- RpmA, Ribosomal protein L27 (COG0211): D2962_RS10395 (WP_120768994.1, 90 aa)
- RpmB, Ribosomal protein L28 (COG0227): D2962_RS07040 (WP_120766651.1, 62 aa)
- RpmC, Ribosomal protein L29 (COG0255): D2962_RS01330 (WP_120768122.1, 71 aa)
- RpmE, Ribosomal protein L31 (COG0254): D2962_RS15575 (WP_120768670.1, 69 aa)
- RpmF, Ribosomal protein L32 (COG0333): D2962_RS07115 (WP_120766786.1, 60 aa)
- RpmG, Ribosomal protein L33 (COG0267): D2962_RS15975 (WP_120767355.1, 49 aa)
- RpmH, Ribosomal protein L34 (COG0230): D2962_RS17360 (WP_120765149.1, 44 aa)
- RpmI, Ribosomal protein L35 (COG0291): D2962_RS09320 (WP_120768464.1, 65 aa)
- RpmJ, Ribosomal protein L36 (COG0257): D2962_RS01410 (WP_006555676.1, 37 aa)
Not found in this genome: RpmD (COG1841)

Pathway or system: Ribosome 50S subunit.
